1354300.3 (emmamglass/ProbioticsAndWomensHealth), a genome-scale metabolic model of Peptoniphilus mikwangii: subsystems with one or two reactions
The model file names no subsystems; reactions are grouped by the subsystem or pathway that their identifiers have in BiGG, VMH, KEGG or MetaCyc, so a group may be only a fragment of its pathway.
Identifiers like ctc:CTC_01387 are KEGG genes, often of other species, which seem to stand in for this genome's matching genes.

fatty acid beta-oxidation II (peroxisome)
1. Acyl-Coa Oxidase, EC 1.3.3.6
   O2 + Hexanoyl-CoA => H2O2 + (2E)-Hexenoyl-CoA  (cytosol)
   Genes: ctc:CTC_01387 or fnu:FN1424 or phar:NCTC13077_00221

citrate lyase activation
1. Atp:3'-Dephospho-Coa 5-Triphosphoribosyltransferase, EC 2.4.2.52, 2.7.8.25
   Dephospho-CoA + ATP <=> 2'-(5''-triphosphoribosyl)-3'-dephospho-CoA + Adenine  (cytosol)
   Genes: auh:AWM75_07060

Riboflavin metabolism
1. ATP:riboflavin 5'-phosphotransferase, EC 2.7.1.26
   Riboflavin + ATP <=> FMN + ADP  (cytosol)
   Genes: ped:ING2D1G_0792 or sbr:SY1_23010
2. ATP:FMN adenylyltransferase, EC 2.7.7.2
   ATP + FMN => PPi + FAD  (cytosol)
   Genes: ped:ING2D1G_0792 or sbr:SY1_23010

Biotin metabolism
1. Biotin:CoA ligase (AMP-forming), EC 6.2.1.11, 6.3.4.10, 6.3.4.11
   BIOT + ATP => Biotinyl-5-AMP + PPi  (cytosol)
   Genes: ped:ING2D1G_1195 or wci:WS105_0555
2. Biotinyl-5'-AMP:apo-[carboxylase] ligase (AMP-forming), EC 6.3.4.10, 6.3.4.11, 6.3.4.15
   Apo-[carboxylase] + Biotinyl-5-AMP <=> AMP + Holo-[carboxylase] + 2 H+  (cytosol)
   Genes: ped:ING2D1G_1195 or wci:WS105_0555

Aminoacyl-tRNA biosynthesis
1. Glu-Trna(Gln):L-Glutamine Amido-Ligase(Adp-Forming), EC 6.3.5.7
   Glu-tRNA(Gln) + H2O + ATP + L-Glutamine <=> Gln-tRNA(Gln) + ADP + Phosphate + L-Glutamate + H+  (cytosol)
   Genes: ped:ING2D1G_1173 or phar:NCTC13077_00893 or ped:ING2D1G_1174
2. Asp-tRNA(Asn):L-glutamine amido-ligase (ADP-forming), EC 6.3.5.6
   Asn-tRNA(Asn) + ADP + Phosphate + L-Glutamate + 2 H+ <=> Asp-tRNA(Asn) + H2O + ATP + L-Glutamine  (cytosol)
   Genes: ped:ING2D1G_1173 or phar:NCTC13077_00893 or ped:ING2D1G_1174

Lipopolysaccharide biosynthesis
1. Endotoxin Synthesis (myristoyl transferase), EC 2.3.1.-
   kdo2-lipid a + ACP <=> Lauroyl-KDO2-lipid IV(A) + Myristoyl-ACP  (cytosol)
   Genes: btrh:F543_17070

Geraniol degradation
1. 3-hydroxy-5-methylhex-4-enoyl-CoA hydro-lyase, EC 4.2.1.-, 4.2.1.17
   (2E)-5-Methylhexa-2,4-dienoyl-CoA + H2O <=> 3-Hydroxy-5-methylhex-4-enoyl-CoA  (cytosol)
   Genes: bmur:ABE28_004470

unsaturated, even numbered fatty acid beta-oxidation
1. Atech2, EC 4.2.1.119, 4.2.1.17, 4.2.1.55
   3-Hydroxybutanoyl-CoA <=> H2O + Crotonyl-CoA  (cytosol)
   Genes: bmur:ABE28_004470

Citrate cycle (TCA cycle)
1. Fumarate Hydratase, EC 4.2.1.2
   L-Malate <=> H2O + Fumarate  (cytosol)
   Genes: cthd:CDO33_09905 or ccv:CCV52592_0433

D-Alanine metabolism
1. ALAR, EC 5.1.1.1
   L-Alanine <=> D-Alanine  (cytosol)
   Genes: ped:ING2D1G_0902
2. ALAALAr, EC 6.3.2.4
   2 D-Alanine + ATP => ADP + Phosphate + H+ + Ala-Ala  (cytosol)
   Genes: ped:ING2D1G_0420 or emt:CPZ25_010890

Taurine and hypotaurine metabolism
1. Acetate Kinase (Ec:2.7.2.1), EC 2.7.2.15
   Acetate + ATP <=> Acetylphosphate + ADP  (cytosol)
   Genes: achr:C2U31_11105 or ped:ING2D1G_0664
2. Acetyl-Coa:Phosphate Acetyltransferase, EC 2.3.1.8
   Phosphate + Acetyl-CoA <=> CoA + Acetylphosphate  (cytosol)
   Genes: ped:ING2D1G_1166

glycerol degradation V
1. Phosphoenolpyruvate:glycerone phosphotransferase, EC 2.7.1.121
   Glycerone + Phosphoenolpyruvate => Pyruvate + Glycerone-phosphate  (cytosol)
   Genes: parr:EOJ32_14045 or rfs:C1I64_08745

Biosynthesis of ansamycins
1. 1-deoxy-1-imino-D-erythrose 4-phosphate synthase, EC 2.2.1.1
   Aminofructose 6-phosphate + ribose-5-phosphate <=> Iminoerythrose 4-phosphate + Sedoheptulose7-phosphate  (cytosol)
   Genes: ped:ING2D1G_0333

Carbon fixation in photosynthetic organisms
1. Transketolase, Putative, EC 2.2.1.1
   D-fructose-6-phosphate + Glyceraldehyde3-phosphate <=> D-Erythrose4-phosphate + D-Xylulose5-phosphate  (cytosol)
   Genes: ped:ING2D1G_0333
2. Sedoheptulose 1,7-Bisphosphate D-Glyceraldehyde-3-Phosphate-Lyase, EC 4.1.2.-, 4.1.2.13
   Glycerone-phosphate + D-Erythrose4-phosphate <=> Sedoheptulose 1,7-bisphosphate  (cytosol)
   Genes: faa:HMPREF0389_00042

Starch and sucrose metabolism
1. beta-D-Glucose 1-phosphate 1,6-phosphomutase, EC 5.4.2.6
   beta-D-Glucose 1-phosphate <=> beta-D-Glucose 6-phosphate  (cytosol)
   Genes: aarg:Aargi30884_05980

Caprolactam degradation
1. epsilon-Caprolactone lactonohydrolase, EC 3.1.1.-, 3.1.1.17
   2-Oxepanone + H2O => 6-Hydroxyhexanoate + H+  (cytosol)
   Genes: geq:CG018_05020
2. N-cyclohexylformamide hydro-lyase, EC 4.2.1.103
   N-Cyclohexylformamide + H+ <=> Cyclohexyl isocyanide + H2O  (cytosol)
   Genes: ski:D7D50_04900

Phenylpropanoid biosynthesis
1. S-Adenosyl-L-Methionine:Caffeoyl-Coa 3-O-Methyltransferase, EC 2.1.1.104
   5-Hydroxyferuloyl-CoA + S-Adenosyl-L-methionine <=> Sinapoyl-CoA + S-Adenosyl-homocysteine + H+  (cytosol)
   Genes: bce:BC4378

S-methyl-5'-thioadenosine degradation III
1. S-Methyl-5'-Thioadenosine Amidohydrolase, EC 3.5.4.31
   5-Methylthioadenosine + H2O + H+ <=> 5'-Deoxy-5'-methylthioinosine + NH3  (cytosol)
   Genes: ped:ING2D1G_0839

molybdenum cofactor biosynthesis
1. ATP:molybdopterin adenylyltransferase, EC 2.7.7.75
   Molybdopterin + ATP <=> 5'-O-{[({[(5aR,8R,9aR)-2-amino-4-oxo-6-sulfanyl-7-sulfido-3,5,5a,8,9a,10-hexahydro-4H-pyrano[3,2-g]pteridin-8-yl]methoxy}phosphinato)oxy]phosphinato}adenosine + PPi  (cytosol)
   Genes: apr:Apre_1436 or ddf:DEFDS_0070
2. Adenylyl-Molybdopterin:Molybdate Molybdate Transferase (Amp-Forming), EC 2.10.1.1
   Molybdate + H+ + 5'-O-{[({[(5aR,8R,9aR)-2-amino-4-oxo-6-sulfanyl-7-sulfido-3,5,5a,8,9a,10-hexahydro-4H-pyrano[3,2-g]pteridin-8-yl]methoxy}phosphinato)oxy]phosphinato}adenosine <=> Mo-molybdopterin + H2O + AMP  (cytosol)
   Genes: iva:Isova_2221 or aai:AARI_04680

Valine, leucine and isoleucine biosynthesis
1. 2-Isopropylmalate Synthase, EC 2.3.3.13, 4.1.3.12
   3-Methyl-2-oxobutanoate + H2O + Acetyl-CoA => 2-Isopropylmalate + CoA + H+  (cytosol)
   Genes: rto:RTO_21930
2. Pyruvate:2-Oxobutanoate Acetaldehydetransferase (Decarboxylating), EC 2.2.1.6
   Pyruvate + H+ + 2-Oxobutyrate <=> 2-Aceto-2-hydroxybutanoate + CO2  (cytosol)

enterobacterial common antigen biosynthesis
1. Udp-N-Acetyl-D-Glucosamine:Undecaprenyl-Phosphate N-Acetyl-D-Glucosamine Phosphotransferase, EC 2.7.8.33
   UDP-N-acetylglucosamine + Undecaprenylphosphate <=> Undecaprenyl diphospho N-acetyl-glucosamine + UMP  (cytosol)
   Genes: ped:ING2D1G_1412

Butirosin and neomycin biosynthesis
1. FMNH2:NAD+ oxidoreductase, EC 1.5.1.-, 1.5.1.29, 1.5.1.39
   FMNH2 + NAD <=> NADH + FMN + H+  (cytosol)
   Genes: smf:Smon_1230
2. FMN reductase, EC 1.5.1.-, 1.5.1.29, 1.5.1.38
   NADPH + FMN + H+ <=> NADP + FMNH2  (cytosol)
   Genes: smf:Smon_1230 or carg:RSJ17_10945 or vte:BHY08_05990

Benzoate degradation
1. Glutaconyl Coenzyme A Decarboxylase, EC 4.1.1.70, 7.2.4.e
   Glutaconyl-1-CoA + H+ => CO2 + Crotonyl-CoA  (cytosol)
   Genes: ped:ING2D1G_1422
2. (S)-3-Hydroxybutanoyl-CoA:NADP+ oxidoreductase, EC 1.1.1.157
   NADPH + H+ + Acetoacetyl-CoA <=> NADP + (S)-3-Hydroxybutyryl-CoA  (cytosol)
   Genes: phar:NCTC13077_00447

Pentose and glucuronate interconversions
1. 2,5-dioxopentanoate:NADP+ 5-oxidoreductase, EC 1.2.1.26, 1.2.1.3
   2,5-Dioxopentanoate + H2O + NADP <=> NADPH + 2-Oxoglutarate + 2 H+  (cytosol)
   Genes: faa:HMPREF0389_01027
2. UTP:alpha-D-glucose-1-phosphate uridylyltransferase, EC 2.7.7.9
   UTP + Glucose-1-phosphate <=> PPi + UDP-glucose  (cytosol)

Ascorbate and aldarate metabolism
1. D-Glucuronolactone:NAD+ oxidoreductase, EC 1.2.1.3
   Glucurone + 2 H2O + NAD <=> D-Glucarate + NADH + 3 H+  (cytosol)
   Genes: faa:HMPREF0389_01027

Chlorocyclohexane and chlorobenzene degradation
1. Chloroacetic acid halidohydrolase, EC 3.8.1.2, 3.8.1.3
   H2O + Chloroacetic acid <=> Cl- + H+ + Glycolate  (cytosol)
   Genes: rue:DT065_06160

Arachidonic acid metabolism
1. Glutathione: 15-HPETE oxidoreductase, EC 1.11.1.9
   15(S)-HPETE + 2 GSH => Oxidized glutathione + 15(S)-HETE + H2O  (cytosol)
   Genes: pmic:NW74_01595
2. Glutathione: 5-HPETE oxidoreductase, EC 1.11.1.9
   5(S)-HPETE + 2 GSH => 5-HETE + H2O + Oxidized glutathione  (cytosol)
   Genes: pmic:NW74_01595

Cyanoamino acid metabolism
1. alpha-Aminopropiononitrile aminohydrolase, EC 3.5.5.1
   alpha-Aminopropiononitrile + 2 H2O + H+ <=> NH3 + D-Alanine  (cytosol)
   Genes: ful:C4N20_08085
2. gamma-Amino-gamma-cyanobutanoate aminohydrolase, EC 3.5.5.1
   4-Amino-4-cyanobutanoic acid + 2 H2O <=> NH3 + D-Glutamate  (cytosol)
   Genes: ful:C4N20_08085

Sulfur metabolism
1. 3'-Phospho-5'-Adenylyl Sulfate 3'-Phosphohydrolase, EC 3.1.3.7
   H2O + 3-phosphoadenylylsulfate => Phosphate + APS  (cytosol)
   Genes: apoc:APORC_0278 or ped:ING2D1G_0794
2. Methanethiol:oxygen oxidoreductase, EC 1.8.3.4
   H2O + O2 + MTTL => H2O2 + Formaldehyde + H+ + H2S  (cytosol)

Lysine degradation
1. Lysine Decarboxylase, EC 4.1.1.18
   L-Lysine + H+ => Cadaverine + CO2  (cytosol)
   Genes: ped:ING2D1G_1034
2. L-2-Aminoadipate-6-semialdehyde:NAD+ 6-oxidoreductase, EC 1.2.1.31
   2-Aminoadipate 6-semialdehyde + H2O + NAD <=> NADH + 2 H+ + L-2-Aminoadipate  (cytosol)

Biosynthesis of unsaturated fatty acids
1. rxn07573, EC 1.1.1.-
   3-Oxostearoyl-CoA + NADPH + H+ <=> 3-Hydroxystearoyl-CoA + NADP  (cytosol)
   Genes: cba:CLB_3680 or ped:ING2D1G_1294

Metabolism of xenobiotics by cytochrome P450
1. Trichloroethanol:NAD+ oxidoreductase, EC 1.1.1.1
   Chloral hydrate + NADH + H+ <=> Trichloroethanol + H2O + NAD  (cytosol)
   Genes: llc:LACR_1641

Naphthalene degradation
1. Alcohol:Nad+ Oxidoreductase, EC 1.1.1.1
   (2-Naphthyl)methanol + NAD <=> 2-Naphthaldehyde + NADH + H+  (cytosol)
   Genes: llc:LACR_1641 or gao:A2G06_10135
2. 1-Hydroxymethylnaphthalene:Nad+ Oxidoreductase, EC 1.1.1.1
   1-Naphthalenemethanol + NAD <=> 1-Naphthaldehyde + NADH + H+  (cytosol)
   Genes: llc:LACR_1641 or gao:A2G06_10135

Tyrosine metabolism
1. 3,4-Dihydroxyphenylglycolaldehyde Reductase, EC 1.1.1.1
   3,4-Dihydroxymandelaldehyde + NADH + H+ <=> 3,4-Dihydroxyphenylethyleneglycol + NAD  (cytosol)
   Genes: llc:LACR_1641 or gao:A2G06_10135
2. 4-Hydroxyphenylpyruvate:oxygen oxidoreductase (decarboxylating), EC 1.2.3.13
   2 p-hydroxyphenylpyruvate + O2 => 2 4-Hydroxyphenylacetate + 2 CO2  (cytosol)

Retinol metabolism
1. Retinol Dehydrogenase, EC 1.1.1.1, 1.1.1.105
   Retinol + NAD <=> Retinal + NADH + H+  (cytosol)
   Genes: llc:LACR_1641

acetyl-CoA fermentation to butanoate II
1. (S)-3-Hydroxybutanoyl-CoA:NADP+ oxidoreductase, EC 1.1.1.157, 1.1.1.36
   3-Hydroxybutanoyl-CoA + NADP <=> NADPH + H+ + Acetoacetyl-CoA  (cytosol)
   Genes: phar:NCTC13077_00447

Carbon fixation pathways in prokaryotes
1. Nadh-Dependent Fumarate Reductase, EC 1.3.1.6
   NAD + Succinate <=> NADH + H+ + Fumarate  (cytosol)
   Genes: aae:aq_835

beta-alanine biosynthesis II
1. Propionate--Coa Ligase, EC 6.2.1.1, 6.2.1.17
   ATP + CoA + Propionate => PPi + AMP + H+ + Propionyl-CoA  (cytosol)
   Genes: mhd:Marky_1817

Sphingolipid metabolism
1. Sulfatide sulfohydrolase, EC 3.1.6.1, 3.1.6.8
   Sulfatide + H2O <=> Cerebroside + Sulfate + H+  (cytosol)
   Genes: vir:X953_15095

Steroid hormone biosynthesis
1. Estrone 3-sulfate sulfohydrolase, EC 3.1.6.1, 3.1.6.2
   Estrone 3-sulfate + H2O => Estrone + Sulfate + H+  (cytosol)
   Genes: vir:X953_15095

nitrogen fixation II (flavodoxin)
1. Reduced Flavodoxin:Dinitrogen Oxidoreductase (Atp-Hydrolysing), EC 1.19.6.1
   6 Reduced-flavodoxins + H2O + ATP + 7 H+ + N2 <=> 6 Oxidized-flavodoxins + ADP + Phosphate + 2 NH3  (cytosol)

pyoverdine I biosynthesis
1. rxn42091_c
   L-2,4-Diaminobutyrate + 2 N5-formyl-N5-hydroxy-L-ornithine + 11 ATP + L-Glutamate + L-Lysine + L-Arginine + 2 L-Serine + L-Tyrosine + 2 L-Threonine <=> ferribactin + H2O + 11 PPi + 11 AMP + 22 H+  (cytosol)
2. RXN-11126
   2 N5-formyl-N5-hydroxy-L-ornithine + L-Glutamate + L-Lysine + L-Arginine + 2 L-Serine + L-Tyrosine + 2 L-Threonine + L-2,4-Diaminobutyrate <=> ferribactin + 12 H2O  (cytosol)

nitrite-dependent anaerobic methane oxidation
1. R09996
   2 NO <=> O2 + N2  (cytosol)

formaldehyde assimilation I (serine pathway)
1. formaldehyde thf binding
   Formaldehyde + Tetrahydrofolate <=> H2O + 5-10-Methylenetetrahydrofolate  (cytosol)
2. RXN-2802
   2 H2O + Acetyl-CoA => CoA + Glyoxalate + 5 H+  (cytosol)

iron reduction and absorption
1. RXN-9458.ce
   2 Fe2+ [extracellular] <=> 2 Fe2+ [cytosol]

4-aminophenol degradation
1. benzene-1,4-diol synthase, EC 3.5.4.-
   p-Aminophenol + H2O + H+ <=> Quinol + NH3  (cytosol)

Bisphenol degradation
1. aryl-ester hydrolase, EC 3.1.1.-, 3.1.1.2
   H2O + 4-Hydroxyphenylacetate <=> Acetate + Quinol  (cytosol)